Organism: Frigoriglobus tundricola PL17, genome GCF_013128195.2 (Planctomycetota); 2 of 11 orthologous groups of one pathway present.

- MurB, UDP-N-acetylmuramate dehydrogenase (COG0812; 1.3.1.98): FTUN_RS38680 (WP_171475630.1, 292 aa)
  UDP-N-acetyl-alpha-D-muramate + NADP(+) = UDP-N-acetyl-3-O-(1-carboxyvinyl)-alpha-D-glucosamine + NADPH + H(+)
- DdlA, D-alanine-D-alanine ligase (COG1181; EC 6.3.2.4): FTUN_RS02615 (WP_227254724.1, 340 aa), FTUN_RS30245 (WP_171474160.1, 355 aa)
  2 D-alanine + ATP = D-alanyl-D-alanine + ADP + phosphate + H(+)
Not found in this genome: MurA (COG0766), MurC (COG0773), MurD (COG0771), MurE (COG0769), MurF (COG0770), Rfe (COG0472), MurG (COG0707), MurI (COG0796), Alr (COG0787)

Pathway or system: Mureine biosynthesis.
